Target: Mslnl
Organism: Mus musculus (translated from human by orthology)
Evidence: text mining, prediction, high-throughput screens or automatic expansion of pathway diagrams; not curated as such by hand
Identifier: Q8C160
Protein name: Mesothelin-like protein

Text-mined or predicted regulation:
- Transcription factors without a cited paper, each regulates transcription of Mslnl: Egr1, Stat1, Tfap2c [PAZAR, DoRothEA confidence D]; Myc [ENCODE-proximal]